One subsystem of EMBL GEMs Streptococcus caballi DSM 19004, a genome-scale metabolic model of Streptococcus caballi DSM 19004: 15 reactions and 11 genes.
The model file names no subsystems; reactions are grouped by the subsystem or pathway that their identifiers have in BiGG, VMH, KEGG or MetaCyc, so a group may be only a fragment of its pathway.

reaction | equation | compartment | EC | gene rule | PMID
Acetolactate synthase | H+ + 2 Pyruvate => (S)-2-Acetolactate + CO2 | cytosol | 2.2.1.6 | WP_018365006.1 and WP_018365007.1 | -
Ketol-acid reductoisomerase (2,3-dihydroxy-3-methylbutanoate) | (R)-2,3-Dihydroxy-3-methylbutanoate + Nicotinamide adenine dinucleotide phosphate <=> (S)-2-Acetolactate + H+ + Nicotinamide adenine dinucleotide phosphate - reduced | cytosol | 1.1.1.86 | WP_018365008.1 | -
Dihydroxy-acid dehydratase (2,3-dihydroxy-3-methylbutanoate) | (R)-2,3-Dihydroxy-3-methylbutanoate => 3-Methyl-2-oxobutanoate + H2O | cytosol | 4.2.1.9 | WP_018364809.1 or WP_018365005.1 | -
2-isopropylmalate synthase | 3-Methyl-2-oxobutanoate + Acetyl-CoA + H2O => 3-Carboxy-3-hydroxy-4-methylpentanoate + Coenzyme A + H+ | cytosol | 2.3.3.13 | WP_018364131.1 | -
2-isopropylmalate hydratase | 2-Isopropylmaleate + H2O <=> 3-Carboxy-3-hydroxy-4-methylpentanoate | cytosol | 4.2.1.33 | WP_018364134.1 and WP_018364135.1 | -
Valine transaminase | 2-Oxoglutarate + L-Valine <=> 3-Methyl-2-oxobutanoate + L-Glutamate | cytosol | 2.6.1.6 | WP_018365402.1 | -
Isoleucine transaminase | 2-Oxoglutarate + L-Isoleucine <=> (S)-3-Methyl-2-oxopentanoate + L-Glutamate | cytosol | 2.6.1.42 | WP_018365402.1 | -
Leucine transaminase | 2-Oxoglutarate + L-Leucine <=> 4-Methyl-2-oxopentanoate + L-Glutamate | cytosol | 2.6.1.67 | WP_018365402.1 | -
3-isopropylmalate dehydrogenase | 3-Carboxy-2-hydroxy-4-methylpentanoate + Nicotinamide adenine dinucleotide => 3-Carboxy-4-methyl-2-oxopentanoate + H+ + Nicotinamide adenine dinucleotide - reduced | cytosol | 1.1.1.85 | WP_018364132.1 | -
2-Oxo-4-methyl-3-carboxypentanoate decarboxylation | 3-Carboxy-4-methyl-2-oxopentanoate + H+ => 4-Methyl-2-oxopentanoate + CO2 | cytosol | 1.1.1.85 | WP_018364132.1 (can also be spontaneous) | -
3-isopropylmalate dehydratase | 3-Carboxy-2-hydroxy-4-methylpentanoate <=> 2-Isopropylmaleate + H2O | cytosol | 4.2.1.33 | WP_018364134.1 and WP_018364135.1 | -
L-threonine deaminase | L-Threonine => 2-Oxobutanoate + Ammonium | cytosol | 4.3.1.19 | WP_018365009.1 | -
2-aceto-2-hydroxybutanoate synthase | 2-Oxobutanoate + H+ + Pyruvate => (S)-2-Aceto-2-hydroxybutanoate + CO2 | cytosol | 2.2.1.6 | WP_018365006.1 and WP_018365007.1 | -
Ketol-acid reductoisomerase (2-Acetolactate) | (S)-2-Aceto-2-hydroxybutanoate + H+ + Nicotinamide adenine dinucleotide phosphate - reduced <=> (R)-2,3-Dihydroxy-3-methylpentanoate + Nicotinamide adenine dinucleotide phosphate | cytosol | 1.1.1.86 | WP_018365008.1 | -
Dihydroxy-acid dehydratase (2,3-dihydroxy-3-methylpentanoate) | (R)-2,3-Dihydroxy-3-methylpentanoate => (S)-3-Methyl-2-oxopentanoate + H2O | cytosol | 4.2.1.9 | WP_018364809.1 or WP_018365005.1 | -

Subsystem: Valine, leucine, and isoleucine metabolism